Inositol phosphate metabolism in Staphylococcus simulans ACS 120 V Sch1
Subsystem of AGORA2 Staphylococcus simulans ACS 120 V Sch1, a genome-scale metabolic model of Staphylococcus simulans ACS 120 V Sch1, version 2.01. It holds 3 reactions and 1 gene.

1. Myo-Inositol 1-Phosphatase, EC 3.1.3.25
   H2O + 1D-myo-inositol 1-phosphate(2-) => myo-inositol + phosphate  (cytosol)
   Genes: g.28050.CDS.1421

2. Myo-Inositol 3-Phosphatase, EC 3.1.3.25
   H2O + 1D-myo-inositol 3-phosphate(2-) => myo-inositol + phosphate  (cytosol)
   Genes: g.28050.CDS.1421

3. Myo-Inositol 4-Phosphatase, EC 3.1.3.25
   H2O + 1D-myo-inositol 4-phosphate(2-) => myo-inositol + phosphate  (cytosol)
   Genes: g.28050.CDS.1421